Pathway: Terpenoid backbone biosynthesis - Streptococcus viridans
KEGG pathway svf00900
Organism: Streptococcus viridans (Prokaryotes > Bacteria > Bacilli > Streptococcus)
Projected from a reference pathway through KEGG orthologs, so not all of it need apply to this organism.
Class: Metabolism > Metabolism of terpenoids and polyketides

[C10-C20 isoprenoid biosynthesis, bacteria (module M00364, complete in this genome)]
Step 1: Dimethylallyl diphosphate + Isopentenyl diphosphate => Geranyl diphosphate. Dimethylallyl diphosphate + Isopentenyl diphosphate <=> Diphosphate + Geranyl diphosphate (R01658, EC 2.5.1.1). Catalysed by geranylgeranyl diphosphate synthase, type II: ispA (NCTC3166_00605).
Step 2: Geranyl diphosphate + Isopentenyl diphosphate => trans,trans-Farnesyl diphosphate. Geranyl diphosphate + Isopentenyl diphosphate <=> Diphosphate + trans,trans-Farnesyl diphosphate (R02003, EC 2.5.1.10). Catalysed by geranylgeranyl diphosphate synthase, type II: ispA.
Step 3: trans,trans-Farnesyl diphosphate + Isopentenyl diphosphate => Geranylgeranyl diphosphate. trans,trans-Farnesyl diphosphate + Isopentenyl diphosphate <=> Diphosphate + Geranylgeranyl diphosphate (R02061, EC 2.5.1.29). Catalysed by geranylgeranyl diphosphate synthase, type II: ispA.

[C5 isoprenoid biosynthesis, mevalonate pathway (module M00095, partly present)]
Step 1: Acetyl-CoA <=> Acetoacetyl-CoA. Reaction R00238. No gene is listed for this step.
Step 2: Acetoacetyl-CoA + Acetyl-CoA => (S)-3-Hydroxy-3-methylglutaryl-CoA. (S)-3-Hydroxy-3-methylglutaryl-CoA + CoA <=> Acetyl-CoA + H2O + Acetoacetyl-CoA (R01978, EC 2.3.3.10). Catalysed by hydroxymethylglutaryl-CoA synthase: mvaS (NCTC3166_01738).
Step 3: (S)-3-Hydroxy-3-methylglutaryl-CoA => (R)-Mevalonate. Reaction R02082. No gene is listed for this step.
Step 4: (R)-Mevalonate => (R)-5-Phosphomevalonate. ATP + (R)-Mevalonate <=> ADP + (R)-5-Phosphomevalonate (R02245, EC 2.7.1.36). Catalysed by mevalonate kinase: mvaK (NCTC3166_01743).
Step 5: (R)-5-Phosphomevalonate => (R)-5-Diphosphomevalonate. ATP + (R)-5-Phosphomevalonate <=> ADP + (R)-5-Diphosphomevalonate (R03245, EC 2.7.4.2). Catalysed by phosphomevalonate kinase: mvaK1 (NCTC3166_01741).
Step 6: (R)-5-Diphosphomevalonate => Isopentenyl diphosphate. ATP + (R)-5-Diphosphomevalonate <=> ADP + Orthophosphate + Isopentenyl diphosphate + CO2 (R01121, EC 4.1.1.33). Catalysed by diphosphomevalonate decarboxylase: mvaD (NCTC3166_01742).
Step 7: Isopentenyl diphosphate <=> Dimethylallyl diphosphate (R01123, EC 5.3.3.2). Catalysed by isopentenyl-diphosphate Delta-isomerase: fni (NCTC3166_01740).

[Further reactions]
* (S)-3-Hydroxy-3-methylglutaryl-CoA <=> (R)-Mevalonate. (R)-Mevalonate + CoA + 2 NAD+ <=> (S)-3-Hydroxy-3-methylglutaryl-CoA + 2 NADH + 2 H+ (R02081, EC 1.1.1.88). Catalysed by hydroxymethylglutaryl-CoA reductase: mvaA (NCTC3166_01739).
* trans,trans-Farnesyl diphosphate => di-trans,poly-cis-Undecaprenyl diphosphate. trans,trans-Farnesyl diphosphate + 8 Isopentenyl diphosphate <=> di-trans,poly-cis-Undecaprenyl diphosphate + 8 Diphosphate (R06447, EC 2.5.1.31). Catalysed by undecaprenyl diphosphate synthase: uppS (NCTC3166_00350).

[Modules complete in this genome]
* C10-C20 isoprenoid biosynthesis, bacteria (M00364)
